Organism: Triticum turgidum
Source: MapMan bin assignment (PLAZA 5.0)

Genes assigned to this bin (26):
TRITD4Bv1G057590, TRITD4Bv1G035190, TRITD5Bv1G086820, TRITD3Bv1G096360, TRITD5Bv1G087380, TRITD4Bv1G022260, TRITD4Av1G211960, TRITD5Bv1G248680, TRITD3Bv1G219140, TRITD4Av1G211850, TRITD4Av1G146880, TRITD3Bv1G092160, TRITD5Av1G106600, TRITD5Av1G240360, TRITD3Av1G089410, TRITD4Av1G146860, TRITD4Bv1G057560, TRITD5Bv1G248420, TRITD3Av1G089990, TRITD3Av1G097340, TRITD4Bv1G186380, TRITD4Av1G183500, TRITD4Av1G172120, TRITD5Av1G106640, TRITD4Av1G146960,
TRITD3Bv1G092520

MapMan bin: Solute transport > carrier-mediated transport > MFS superfamily > DHA-1 family > metal chelator transporter (ZIF/TOM)
Identifier: 24.2.2.2.1
Parent bin: Solute transport > carrier-mediated transport > MFS superfamily > DHA-1 family
